glycolysis IV (plant cytosol)

Organism: Zea mays Ms71
Source: MaizeGDB_E2P2_Ms71 E2P2 pathway table (computationally predicted pathway/genome database)

Identifier: PWY-1042
Synonyms: glycolysis 4
Pathway class: Glycolysis
Linked pathways: β-D-fructofuranose 6-phosphate -> sucrose degradation III (sucrose invertase)
Evidence in the reference record: computational

Summary (from the reference record of this pathway):
General Background Glycolysis, which was first studied as a pathway for the utilization of glucose, is one of the components of central metabolism, the other two being the pentose phosphate pathway and the TCA cycle II (plants and fungi). As such, its functioning is essential under all conditions of growth because it produces six (β-D-glucose 6-phosphate, β-D-fructofuranose 6-phosphate, glycerone phosphate, 3-phospho-D-glycerate, phosphoenolpyruvate, and pyruvate) of the 13 precursor metabolites that are the starting materials for the biosynthesis of building blocks for macromolecules and other needed small molecules. Glycolysis can be found, if at least in part, in all organisms. Glycolysis has evolved as a catabolic anaerobic pathway that fulfills two essential functions: i) it oxidizes hexoses to generate ATP, reductants and pyruvate, and ii) it is an amphibolic pathway (pathway that involves both catabolism and anabolism) because it can reversibly produce hexoses from various low-molecular weight molecules. Because various degradation pathways feed into glycolysis at many different points, glycolysis or portions of it run in the forward or reverse direction, depending on the carbon source being utilized, in order to satisfy the cell's need for precursor metabolites. This switching of direction is possible because all but two of the enzymatic reactions comprising glycolysis are reversible, and the conversions catalyzed by the two exceptions are rendered functionally reversible by other enzymes (fructose-1,6-bisphosphatase I and phosphoenolpyruvate synthetase) that catalyze different irreversible reactions flowing in the opposite direction. About This Pathway In plants, glycolysis is the predominant pathway fueling respiration (see TCA cycle I (prokaryotic)) because, unlike animal mitochondria, plant mitochondria rarely respire fatty acids. In plants, this pathway occurs in two different subcellular locations: the cytosol and plastids, which are the sites of sucrose degradation III (sucrose invertase) and starch degradation I, respectively. Whereas the plastidic glycolysis pathway (see glycolysis I (from glucose 6-phosphate)) is identical to the conventional microbial glycolysis, the cytosolic pathway (i.e. this pathway) is slightly modified. These pathways can interact with one another though the action of highly selective transporters present in the inner plastid envelope. In chloroplasts in the dark, as well as in plastids of non-photosynthetic tissues, the primary function of glycolysis I (from glucose 6-phosphate) is the degradation of starch to generate carbon skeletons, reductants and ATP for anabolic pathways such as that of fatty acid biosynthesis initiation I via pyruvate decarboxylation to acetyl CoA. In the cytosol, the same products are generated from the degradation of sucrose. In the cytosol, there are two alternative reactions to the plastidic pathway: EC 2.7.1.90 and EC 1.2.1.9. The former represents an alternative to EC 2.7.1.11; this reaction utilizes diphosphate rather than ATP to convert β-D-fructofuranose 6-phosphate to β-D-fructofuranose 1,6-bisphosphate. The plant cytosol lacks soluble inorganic alkaline pyrophosphatases (PPiases) and, consequently, contains higher concentrations of diphosphate (up to 0.3 mM ). It has been proposed that the utilization of pyrophosphate rather than that of ATP in glycolysis is favored under nutritional Pi deprivation or oxygen deficiency [PMID 15012287]. The latter reaction, EC 1.2.1.9, provides a bypass between D-glyceraldehyde 3-phosphate and 3-phospho-D-glycerate, which allows for their conversion without phosphorylation by a non-phosphorylating glyceraldehyde 3-P dehydrogenase [PMID 15012287, 16927206]. This reaction produces NADPH but not ATP.

Reactions in order:
1. ATP + β-D-fructofuranose 6-phosphate => H+ + ADP + β-D-fructofuranose 1,6-bisphosphate (EC 2.7.1.11; 6PFRUCTPHOS-RXN)
   enzyme: 6-phosphofructokinase, encoded by Zm00035ab005440, Zm00035ab042360, Zm00035ab049980, Zm00035ab082460, Zm00035ab101870, Zm00035ab124680, Zm00035ab130510, Zm00035ab158860, Zm00035ab281130, Zm00035ab295280, Zm00035ab304780, Zm00035ab347480, Zm00035ab350630, Zm00035ab363480, Zm00035ab390930, Zm00035ab441540
2. β-D-fructofuranose 6-phosphate + diphosphate => H+ + phosphate + β-D-fructofuranose 1,6-bisphosphate (EC 2.7.1.90; 2.7.1.90-RXN)
   enzyme: diphosphate--fructose-6-phosphate 1-phosphotransferase, encoded by Zm00035ab044390, Zm00035ab194960, Zm00035ab250930, Zm00035ab261930, Zm00035ab290950, Zm00035ab312870, Zm00035ab321540, Zm00035ab334780, Zm00035ab367710, Zm00035ab367720, Zm00035ab385670, Zm00035ab396050, Zm00035ab457040
3. β-D-fructofuranose 1,6-bisphosphate <=> glycerone phosphate + D-glyceraldehyde 3-phosphate (EC 4.1.2.13; F16ALDOLASE-RXN)
   enzyme: fructose-bisphosphate aldolase, encoded by Zm00035ab011000, Zm00035ab086540, Zm00035ab087930, Zm00035ab129780, Zm00035ab148550, Zm00035ab163850, Zm00035ab194900, Zm00035ab207340, Zm00035ab347980, Zm00035ab373070, Zm00035ab379030, Zm00035ab401030, Zm00035ab423290, Zm00035ab456120
   follows step 1
4. glycerone phosphate <=> D-glyceraldehyde 3-phosphate (EC 5.3.1.1; TRIOSEPISOMERIZATION-RXN)
   enzyme: triose-phosphate isomerase, encoded by Zm00035ab018780, Zm00035ab089310, Zm00035ab106310, Zm00035ab108490, Zm00035ab127860, Zm00035ab132280, Zm00035ab313320, Zm00035ab332220, Zm00035ab332870, Zm00035ab349100, Zm00035ab359180, Zm00035ab381420
5. D-glyceraldehyde 3-phosphate + phosphate + NAD+ <=> H+ + 3-phospho-D-glyceroyl phosphate + NADH (EC 1.2.1.12; GAPOXNPHOSPHN-RXN)
   enzyme: glyceraldehyde-3-phosphate dehydrogenase (phosphorylating), encoded by Zm00035ab016410, Zm00035ab075280, Zm00035ab083200, Zm00035ab178740, Zm00035ab189560, Zm00035ab213990, Zm00035ab240870, Zm00035ab255190, Zm00035ab271810, Zm00035ab441020, Zm00035ab441120
   follows step 3
6. 3-phospho-D-glyceroyl phosphate + ADP <=> 3-phospho-D-glycerate + ATP (EC 2.7.2.3; PHOSGLYPHOS-RXN)
   enzyme: phosphoglycerate kinase, encoded by Zm00035ab048790, Zm00035ab066600, Zm00035ab155360, Zm00035ab240790, Zm00035ab302890, Zm00035ab366030
7. D-glyceraldehyde 3-phosphate + NADP+ + H2O => 2 H+ + 3-phospho-D-glycerate + NADPH (EC 1.2.1.9; 1.2.1.9-RXN)
   enzyme: glyceraldehyde-3-phosphate dehydrogenase (NADP(+)), encoded by Zm00035ab185030
   follows step 4
8. 3-phospho-D-glycerate <=> 2-phospho-D-glycerate (EC 5.4.2.12; 3PGAREARR-RXN)
   enzyme: phosphoglycerate mutase (2,3-diphosphoglycerate-independent), encoded by Zm00035ab016400, Zm00035ab037460, Zm00035ab142200, Zm00035ab154430, Zm00035ab267150, Zm00035ab346040, Zm00035ab382610, Zm00035ab425910
   follows step 6
9. 2-phospho-D-glycerate <=> phosphoenolpyruvate + H2O (EC 4.2.1.11; 2PGADEHYDRAT-RXN)
   enzyme: phosphopyruvate hydratase, encoded by Zm00035ab000320, Zm00035ab012390, Zm00035ab027570, Zm00035ab070380, Zm00035ab101100, Zm00035ab280350, Zm00035ab289610, Zm00035ab323960, Zm00035ab388090, Zm00035ab391870, Zm00035ab412640
10. H+ + phosphoenolpyruvate + ADP => pyruvate + ATP (EC 2.7.1.40; PEPDEPHOS-RXN)
   enzyme: pyruvate kinase, encoded by Zm00035ab024730, Zm00035ab053550, Zm00035ab062120, Zm00035ab067440, Zm00035ab132790, Zm00035ab162820, Zm00035ab173680, Zm00035ab203190, Zm00035ab312850, Zm00035ab405180, Zm00035ab421490, Zm00035ab450990

Genes (104): Zm00035ab005440, Zm00035ab042360, Zm00035ab049980, Zm00035ab082460, Zm00035ab101870, Zm00035ab124680, Zm00035ab130510, Zm00035ab158860, Zm00035ab281130, Zm00035ab295280, Zm00035ab304780, Zm00035ab347480, Zm00035ab350630, Zm00035ab363480, Zm00035ab390930, Zm00035ab441540, Zm00035ab044390, Zm00035ab194960, Zm00035ab250930, Zm00035ab261930, Zm00035ab290950, Zm00035ab312870, Zm00035ab321540, Zm00035ab334780, Zm00035ab367710, Zm00035ab367720, Zm00035ab385670, Zm00035ab396050, Zm00035ab457040, Zm00035ab011000, Zm00035ab086540, Zm00035ab087930, Zm00035ab129780, Zm00035ab148550, Zm00035ab163850, Zm00035ab194900, Zm00035ab207340, Zm00035ab347980, Zm00035ab373070, Zm00035ab379030, Zm00035ab401030, Zm00035ab423290, Zm00035ab456120, Zm00035ab018780, Zm00035ab089310, Zm00035ab106310, Zm00035ab108490, Zm00035ab127860, Zm00035ab132280, Zm00035ab313320, Zm00035ab332220, Zm00035ab332870, Zm00035ab349100, Zm00035ab359180, Zm00035ab381420, Zm00035ab016410, Zm00035ab075280, Zm00035ab083200, Zm00035ab178740, Zm00035ab189560, Zm00035ab213990, Zm00035ab240870, Zm00035ab255190, Zm00035ab271810, Zm00035ab441020, Zm00035ab441120, Zm00035ab048790, Zm00035ab066600, Zm00035ab155360, Zm00035ab240790, Zm00035ab302890, Zm00035ab366030, Zm00035ab185030, Zm00035ab016400, Zm00035ab037460, Zm00035ab142200, Zm00035ab154430, Zm00035ab267150, Zm00035ab346040, Zm00035ab382610, Zm00035ab425910, Zm00035ab000320, Zm00035ab012390, Zm00035ab027570, Zm00035ab070380, Zm00035ab101100, Zm00035ab280350, Zm00035ab289610, Zm00035ab323960, Zm00035ab388090, Zm00035ab391870, Zm00035ab412640, Zm00035ab024730, Zm00035ab053550, Zm00035ab062120, Zm00035ab067440, Zm00035ab132790, Zm00035ab162820, Zm00035ab173680, Zm00035ab203190, Zm00035ab312850, Zm00035ab405180, Zm00035ab421490, Zm00035ab450990
